Protein modification > phosphorylation > protein serine/threonine phosphatase superfamily > PPP Fe-Zn-dependent phosphatase families > PP2A-class  phosphatase complexes > catalytic component C
Zostera marina, MapMan bin assignment (PLAZA 5.0)

Identifier: 18.4.25.1.2.5
Parent bin: Protein modification > phosphorylation > protein serine/threonine phosphatase superfamily > PPP Fe-Zn-dependent phosphatase families > PP2A-class  phosphatase complexes

Genes assigned to this bin (5):
Zosma01g03380 Zosma03g29540 Zosma05g05100 Zosma05g14190 Zosma06g23370
